Folate transport and metabolism - Mucilaginibacter rubeus
KEGG pathway mrub04981
Organism: Mucilaginibacter rubeus (Prokaryotes > Bacteria > Bacteroidota > Mucilaginibacter)
The steps and any description are KEGG's general ones. This genome's genes are matched to them by orthology.
Class: Organismal Systems > Digestive system

[Genes]
  DEO27_005230: dihydrofolate reductase [K00287; EC 1.5.1.3]
  metH (DEO27_024340): methionine synthase [K00548; EC 2.1.1.13]
  DEO27_005235: thymidylate synthase [K00560; EC 2.1.1.45]
  DEO27_020315: serine hydroxymethyltransferase [K00600; EC 2.1.2.1]
